Organism: Acetivibrio clariflavus DSM 19732. Proteins placed by automatic annotation (unreviewed entries).

Member: N-acetylglucosaminyldiphosphoundecaprenol N-acetyl-beta-D-mannosaminyltransferase (EC 2.4.1.187). Genes: Clocl_0411 (G8M2R6)
  UDP-N-acetyl-alpha-D-mannosamine + N-acetyl-alpha-D-glucosaminyl-di-trans,octa-cis-undecaprenyl diphosphate = N-acetyl-beta-D-mannosaminyl-(1->4)-N-acetyl-alpha-D-glucosaminyl di-trans,octa-cis-undecaprenyl diphosphate + UDP + H(+) [RHEA:16053]

Pathway: teichoic acid biosynthesis (cell wall biogenesis) in Acetivibrio clariflavus DSM 19732.
